AMP biosynthesis via de novo pathway in Escherichia coli APEC O1

Class: Purine metabolism. Proteins placed by automatic annotation (unreviewed entries).

Sub-pathway: AMP from IMP
Step 2 of 2: adenylosuccinate lyase (EC 4.3.2.2). Genes: purB (APECO1_213, A0A0H2YXS4)
  N(6)-(1,2-dicarboxyethyl)-AMP = fumarate + AMP [RHEA:16853]
  (2S)-2-[5-amino-1-(5-phospho-beta-D-ribosyl)imidazole-4-carboxamido]succinate = 5-amino-1-(5-phospho-beta-D-ribosyl)imidazole-4-carboxamide + fumarate [RHEA:23920]
